L-lysine degradation via saccharopine pathway in Vibrio xiamenensis

Class: Amino-acid degradation. Proteins placed by automatic annotation (unreviewed entries).

Sub-pathway: glutaryl-CoA from L-lysine
Step 6 of 6: dihydrolipoyllysine-residue succinyltransferase (EC 2.3.1.61). Genes: SAMN04488136_12313 (A0A1G8E5K2)
  N(6)-[(R)-dihydrolipoyl]-L-lysyl-[protein] + succinyl-CoA = N(6)-[(R)-S(8)-succinyldihydrolipoyl]-L-lysyl-[protein] + CoA [RHEA:15213]
